One subsystem of EMBL GEMs Thermophagus xiamenensis HS1, a genome-scale metabolic model of Thermophagus xiamenensis HS1: 8 reactions and 2 genes.
The model file names no subsystems; reactions are grouped by the subsystem or pathway that their identifiers have in BiGG, VMH, KEGG or MetaCyc, so a group may be only a fragment of its pathway.

1. 3-methylbutanoic acid transport via diffusion (extracellular to periplasm)
   3-Methylbutanoic acid [extracellular space] <=> 3-Methylbutanoic acid [periplasm]
   Genes: WP_010527817.1 or WP_010528742.1

2. 3OXOADPt LPAREN ex RPAREN
   3-Oxoadipate [extracellular space] <=> 3-Oxoadipate [periplasm]

3. Guanine transport via diffusion (extracellular to periplasm)
   Guanine [extracellular space] <=> Guanine [periplasm]
   Genes: WP_010527817.1 or WP_010528742.1

4. Isobutyrate transport via diffusion (extracellular to periplasm)
   Isobutyrate [extracellular space] <=> Isobutyrate [periplasm]
   Genes: WP_010527817.1 or WP_010528742.1

5. KDO(2)-lipid IV A transport via vector (periplasm to extracellular)
   KDO(2)-lipid IV(A) [periplasm] => KDO(2)-lipid IV(A) [extracellular space]

6. Oxalate:Formate antiporter (extracellular to periplasm)
   Oxalate [extracellular space] <=> Oxalate [periplasm]
   Genes: WP_010527817.1 or WP_010528742.1

7. Protoheme transport irreversible out via diffusion (periplasm to extracellular)
   Protoheme [periplasm] => Protoheme [extracellular space]

8. Toluene  outer membrane porin transport
   Toluene [extracellular space] <=> Toluene [periplasm]
   Genes: WP_010527817.1 or WP_010528742.1

Genes: WP_010527817.1, WP_010528742.1

Subsystem: Transport, Outer Membrane